Threonine and Lysine Metabolism in Sphingopyxis alaskensis RB2256
Subsystem of EMBL GEMs Sphingopyxis alaskensis RB2256, a genome-scale metabolic model of Sphingopyxis alaskensis RB2256. It holds 13 reactions and 15 genes.
The model file names no subsystems; reactions are grouped by the subsystem or pathway that their identifiers have in BiGG, VMH, KEGG or MetaCyc, so a group may be only a fragment of its pathway.

- L-Aspartate + ATP <=> 4-Phospho-L-aspartate + ADP in the cytosol. Aspartate kinase (EC 2.7.2.4), encoded by WP_011542429.1 or WP_011543222.1.
- L-Aspartate 4-semialdehyde + Nicotinamide adenine dinucleotide phosphate + Phosphate <=> 4-Phospho-L-aspartate + H+ + Nicotinamide adenine dinucleotide phosphate - reduced in the cytosol. Aspartate-semialdehyde dehydrogenase (EC 1.2.1.11), encoded by WP_011542988.1.
- L-Allo-threonine + Nicotinamide adenine dinucleotide phosphate <=> L-2-Amino-3-oxobutanoate + H+ + Nicotinamide adenine dinucleotide phosphate - reduced in the cytosol. L-allo-threonine dehydrogenase (EC 1.1.1.381), no gene assigned.
- L-Homoserine + Nicotinamide adenine dinucleotide phosphate <=> L-Aspartate 4-semialdehyde + H+ + Nicotinamide adenine dinucleotide phosphate - reduced in the cytosol. Homoserine dehydrogenase (NADPH) (EC 1.1.1.3), encoded by WP_011541120.1.
- L-Aspartate 4-semialdehyde + Pyruvate => 2,3-Dihydrodipicolinate + H+ + 2 H2O in the cytosol. Dihydrodipicolinate synthase, encoded by WP_011542024.1.
- 2,3-Dihydrodipicolinate + H+ + Nicotinamide adenine dinucleotide phosphate - reduced => Nicotinamide adenine dinucleotide phosphate + 2,3,4,5-Tetrahydrodipicolinate in the cytosol. Dihydrodipicolinate reductase (NADPH) (EC 1.3.1.26), encoded by WP_011543017.1.
- H2O + Succinyl-CoA + 2,3,4,5-Tetrahydrodipicolinate => Coenzyme A + N-Succinyl-2-L-amino-6-oxoheptanedioate in the cytosol. Tetrahydrodipicolinate succinylase (EC 2.3.1.117), encoded by WP_011543097.1.
- 2-Oxoglutarate + N-Succinyl-LL-2,6-diaminoheptanedioate <=> L-Glutamate + N-Succinyl-2-L-amino-6-oxoheptanedioate in the cytosol. Succinyldiaminopimelate transaminase (EC 2.6.1.17), encoded by WP_011541653.1.
- ATP + L-Homoserine => ADP + H+ + O-Phospho-L-homoserine in the cytosol. Homoserine kinase (EC 2.7.1.39), encoded by WP_011541436.1.
- H2O + O-Phospho-L-homoserine => Phosphate + L-Threonine in the cytosol. Threonine synthase (EC 4.2.3.1), encoded by WP_011541692.1.
- H2O + N-Succinyl-LL-2,6-diaminoheptanedioate => LL-2,6-Diaminoheptanedioate + Succinate in the cytosol. Succinyl-diaminopimelate desuccinylase (EC 3.5.1.18), encoded by WP_011540532.1 or WP_011542306.1.
- LL-2,6-Diaminoheptanedioate <=> Meso-2,6-Diaminoheptanedioate in the cytosol. Diaminopimelate epimerase (EC 5.1.1.7), encoded by WP_011543000.1.
- Meso-2,6-Diaminoheptanedioate + H+ => CO2 + L-Lysine in the cytosol. Diaminopimelate decarboxylase (EC 4.1.1.20), encoded by WP_011540519.1 or WP_011542217.1.

Genes: WP_011542988.1, WP_011542429.1, WP_011543222.1, WP_011540519.1, WP_011542217.1, WP_011543000.1, WP_011543017.1, WP_011542024.1, WP_011541120.1, WP_011541436.1, WP_011540532.1, WP_011542306.1, WP_011541653.1, WP_011543097.1, WP_011541692.1